A KEGG organism pathway
Organism: Nocardiopsis sp. LDBS0036 (Prokaryotes > Bacteria > Actinomycetota > Nocardiopsis)
Derived from the reference map by orthology, which does not show that the pathway is active here.
Only part of this genome's gene assignments is listed here.

Interactions and regulation (reference wiring, genes placed by orthology)
* D-Ribose activates UIS43_13960 [rbsB].

Genes
* UIS43_13960: substrate-binding domain-containing protein [K10439]

Name of this pathway: Bacterial chemotaxis - Nocardiopsis sp. LDBS0036
KEGG pathway nocb02030
Class: Cellular Processes > Cell motility
